[NiFe] hydrogenase maturation in Thermovibrio guaymasensis

Class: Protein modification. Proteins placed by automatic annotation (unreviewed entries).

Member. Genes: C7457_0880 (A0A420W9J4)
  C-terminal L-cysteinyl-[HypE protein] + carbamoyl phosphate + ATP + H2O = C-terminal S-carboxamide-L-cysteinyl-[HypE protein] + AMP + phosphate + diphosphate + H(+) [RHEA:55636]
